Pathway: Pantothenate and CoA biosynthesis - Anabaena sp. WA102
KEGG pathway awa00770
Organism: Anabaena sp. WA102 (Prokaryotes > Bacteria > Cyanobacteriota > Anabaena)
The steps and any description are KEGG's general ones. This genome's genes are matched to them by orthology.
Class: Metabolism > Metabolism of cofactors and vitamins

Coenzyme A biosynthesis, pantothenate => CoA (module M00120, complete in this genome):
1) Pantothenate => D-4'-Phosphopantothenate. ATP + Pantothenate <=> ADP + D-4'-Phosphopantothenate (R03018, EC 2.7.1.33). Catalysed by type III pantothenate kinase: AA650_05865.
2) D-4'-Phosphopantothenate => (R)-4'-Phosphopantothenoyl-L-cysteine. CTP + D-4'-Phosphopantothenate + L-Cysteine <=> CMP + Diphosphate + (R)-4'-Phosphopantothenoyl-L-cysteine (R04231, EC 6.3.2.5). Catalysed by phosphopantothenoylcysteine decarboxylase / phosphopantothenate---cysteine ligase: AA650_12360.
3) (R)-4'-Phosphopantothenoyl-L-cysteine => Pantetheine 4'-phosphate. (R)-4'-Phosphopantothenoyl-L-cysteine <=> Pantetheine 4'-phosphate + CO2 (R03269, EC 4.1.1.36). Catalysed by phosphopantothenoylcysteine decarboxylase / phosphopantothenate---cysteine ligase: AA650_12360.
4) Pantetheine 4'-phosphate <=> Dephospho-CoA. ATP + Pantetheine 4'-phosphate <=> Diphosphate + Dephospho-CoA (R03035, EC 2.7.7.3). Catalysed by pantetheine-phosphate adenylyltransferase: AA650_10705.
5) Dephospho-CoA => CoA. ATP + Dephospho-CoA <=> ADP + CoA (R00130, EC 2.7.1.24). Catalysed by dephospho-CoA kinase: coaE (AA650_10950).

Pantothenate biosynthesis, valine/L-aspartate => pantothenate (module M00119, partly present):
1) L-Valine <=> 3-Methyl-2-oxobutanoic acid. Reaction R01214. No gene is listed for this step.
2) 3-Methyl-2-oxobutanoic acid => 2-Dehydropantoate. 5,10-Methylenetetrahydrofolate + 3-Methyl-2-oxobutanoic acid + H2O <=> Tetrahydrofolate + 2-Dehydropantoate (R01226, EC 2.1.2.11). Catalysed by 3-methyl-2-oxobutanoate hydroxymethyltransferase: AA650_15970.
3) 2-Dehydropantoate <=> (R)-Pantoate. (R)-Pantoate + NADP+ <=> 2-Dehydropantoate + NADPH + H+ (R02472, EC 1.1.1.169). Catalysed by 2-dehydropantoate 2-reductase: AA650_15055.
4) New starting compound: L-Aspartate => beta-Alanine. L-Aspartate <=> beta-Alanine + CO2 (R00489, EC 4.1.1.11). Catalysed by aspartate 1-decarboxylase: AA650_17840.
5) (R)-Pantoate + beta-Alanine => Pantothenate. ATP + (R)-Pantoate + beta-Alanine <=> AMP + Diphosphate + Pantothenate (R02473, EC 6.3.2.1). Catalysed by pantoate ligase / CMP/dCMP kinase: AA650_12265.

Further reactions:
* 3-Aminopropanal => beta-Alanine. 3-Aminopropanal + NAD+ + H2O <=> beta-Alanine + NADH + H+ (R00904, EC 1.2.1.3). Catalysed by aldehyde dehydrogenase (NAD+): AA650_22330.
* CoA + Apo-[acyl-carrier protein] => Acyl-carrier protein + Adenosine 3',5'-bisphosphate. CoA + Apo-[acyl-carrier protein] <=> Adenosine 3',5'-bisphosphate + Acyl-carrier protein (R01625, EC 2.7.8.-). Catalysed by 4'-phosphopantetheinyl transferase: AA650_05965.
* Pyruvate => (S)-2-Acetolactate. (S)-2-Acetolactate + CO2 <=> 2 Pyruvate (R00226, EC 2.2.1.6). Catalysed by acetolactate synthase I/II/III large subunit: AA650_01475, AA650_06135; acetolactate synthase I/III small subunit: AA650_00200.
* (S)-2-Acetolactate => (R)-2,3-Dihydroxy-3-methylbutanoate. (R)-2,3-Dihydroxy-3-methylbutanoate + NADP+ <=> (S)-2-Acetolactate + NADPH + H+ (R04439, EC 1.1.1.86). Catalysed by ketol-acid reductoisomerase: AA650_00415.
* (R)-2,3-Dihydroxy-3-methylbutanoate => 3-Methyl-2-oxobutanoic acid. (R)-2,3-Dihydroxy-3-methylbutanoate <=> 3-Methyl-2-oxobutanoic acid + H2O (R04441, EC 4.2.1.9). Catalysed by dihydroxy-acid dehydratase: AA650_09580.
* Pantetheine => Pantetheine 4'-phosphate. ATP + Pantetheine <=> ADP + Pantetheine 4'-phosphate (R02971, EC 2.7.1.33). Catalysed by type III pantothenate kinase: AA650_05865.
* N-((R)-Pantothenoyl)-L-cysteine => (R)-4'-Phosphopantothenoyl-L-cysteine. ATP + N-((R)-Pantothenoyl)-L-cysteine <=> ADP + (R)-4'-Phosphopantothenoyl-L-cysteine (R04391, EC 2.7.1.33). Catalysed by type III pantothenate kinase: AA650_05865.

Modules complete in this genome:
* Coenzyme A biosynthesis, pantothenate => CoA (M00120)
